Dimethylallyl diphosphate biosynthesis in Pseudomonas berkeleyensis

Class: Isoprenoid biosynthesis. Proteins placed by automatic annotation (unreviewed entries).

Sub-pathway: dimethylallyl diphosphate from (2E)-4-hydroxy-3-methylbutenyl diphosphate
Step 1 of 1: 4-hydroxy-3-methylbut-2-enyl diphosphate reductase (EC 1.17.7.4). Genes: ispH (HS968_05880, A0A7G5DS67)
  isopentenyl diphosphate + 2 oxidized [2Fe-2S]-[ferredoxin] + H2O = (2E)-4-hydroxy-3-methylbut-2-enyl diphosphate + 2 reduced [2Fe-2S]-[ferredoxin] + 2 H(+) [RHEA:24488]
  dimethylallyl diphosphate + 2 oxidized [2Fe-2S]-[ferredoxin] + H2O = (2E)-4-hydroxy-3-methylbut-2-enyl diphosphate + 2 reduced [2Fe-2S]-[ferredoxin] + 2 H(+) [RHEA:24825]
